superpathway of carotenoid biosynthesis in plants

Organism: Marchantia polymorpha
Source: MpolymorphaCyc enzyme list, placed on PMN pathways by enzyme name (computationally predicted pathway/genome database)

Reactions in order:
[trans-lycopene biosynthesis II (oxygenic phototrophs and green sulfur bacteria)]
1. 2 geranylgeranyl diphosphate => prephytoene diphosphate + diphosphate (EC 2.5.1.32; 2.5.1.32-RXN)
   no enzyme is linked to this step in the database
2. prephytoene diphosphate => 15-cis-phytoene + diphosphate (EC 2.5.1.32; RXNARA-8002)
   no enzyme is linked to this step in the database
3. 15-cis-phytoene + a plastoquinone => 15,9'-di-cis-phytofluene + a plastoquinol (RXN-12243)
   enzyme: 15-cis-phytoene desaturase, encoded by Mapoly0001s0154, Mapoly0001s0297
   enzyme: 15-cis phytoene desaturase, encoded by Mapoly0108s0060, Mapoly0005s0009
4. 15,9'-di-cis-phytofluene + a plastoquinone => 9,15,9'-tri-cis-ζ-carotene + a plastoquinol (RXN-12244)
   enzyme: 15-cis-phytoene desaturase, encoded by Mapoly0001s0154, Mapoly0001s0297
   enzyme: 15-cis phytoene desaturase, encoded by Mapoly0108s0060, Mapoly0005s0009
5. 9,15,9'-tri-cis-ζ-carotene <=> 9,9'-di-cis-ζ-carotene (EC 5.2.1.12; RXN-11354; spontaneous)
   enzyme: zeta-carotene isomerase, encoded by Mapoly0040s0091, Mapoly0040s0092
6. 9,9'-di-cis-ζ-carotene + an electron-transfer quinone => 7,9,9'-cis-neurosporene + an electron-transfer quinol (RXN-11356)
   enzyme: zeta-carotene desaturase, encoded by Mapoly0001s0297
7. 7,9,9'-cis-neurosporene + an electron-transfer quinone => prolycopene + an electron-transfer quinol (RXN-11357)
   no enzyme is linked to this step in the database
8. prolycopene => all-trans-lycopene (EC 5.2.1.13; RXN-8042)
   enzyme: prolycopene isomerase, encoded by Mapoly0071s0093, Mapoly0010s0015, Mapoly0102s0041
[β-carotene biosynthesis]
9. all-trans-lycopene => γ-carotene (EC 5.5.1.19; RXN1F-150)
10. γ-carotene => β-carotene (EC 5.5.1.19; RXN1F-151)
[zeaxanthin biosynthesis]
11. β-carotene + dioxygen + 2 reduced ferredoxin [iron-sulfur] cluster + 2 H+ => β-cryptoxanthin + H2O + 2 oxidized ferredoxin [iron-sulfur] cluster (EC 1.14.99.-; RXN-8025)
   enzyme: Beta-carotene 3-hydroxylase, encoded by Mapoly0015s0152
12. β-cryptoxanthin + dioxygen + 2 reduced ferredoxin [iron-sulfur] cluster + 2 H+ => zeaxanthin + H2O + 2 oxidized ferredoxin [iron-sulfur] cluster (EC 1.14.99.-; RXN-8026)
   no enzyme is linked to this step in the database
[violaxanthin, antheraxanthin and zeaxanthin interconversion]
13. H+ + antheraxanthin + L-ascorbate => zeaxanthin + dehydroascorbate + H2O (EC 1.10.99.3; RXN-7985)
   enzyme: violaxanthin de-epoxidase, encoded by Mapoly0111s0023
   follows step 14
14. zeaxanthin + 2 reduced ferredoxin [iron-sulfur] cluster + 2 H+ + dioxygen => antheraxanthin + 2 oxidized ferredoxin [iron-sulfur] cluster + H2O (EC 1.14.13.90; RXN-7978)
   enzyme: zeaxanthin epoxidase, encoded by Mapoly0001s0419, Mapoly0161s0030, Mapoly0028s0084, Mapoly0061s0077
15. H+ + violaxanthin + L-ascorbate => antheraxanthin + dehydroascorbate + H2O (EC 1.10.99.3; RXN-7984)
   enzyme: violaxanthin de-epoxidase, encoded by Mapoly0111s0023
   follows step 16
16. antheraxanthin + 2 reduced ferredoxin [iron-sulfur] cluster + 2 H+ + dioxygen => violaxanthin + 2 oxidized ferredoxin [iron-sulfur] cluster + H2O (EC 1.14.13.90; RXN-7979)
   enzyme: antheraxanthin epoxidase, encoded by Mapoly0001s0419, Mapoly0161s0030, Mapoly0028s0084, Mapoly0061s0077
   follows step 14
[α-carotene biosynthesis]
17. all-trans-lycopene => δ-carotene (EC 5.5.1.18; RXN1F-147)
[lutein biosynthesis]
18. δ-carotene => α-carotene (EC 5.5.1.19; RXN1F-148)
19. H+ + α-carotene + NADPH + dioxygen => zeinoxanthin + NADP+ + H2O (EC 1.14.99; RXN-5961)
20. zeinoxanthin + a reduced [NADPH-hemoprotein reductase] + dioxygen => lutein + an oxidized [NADPH-hemoprotein reductase] + H2O (EC 1.14.14.158; RXN-5962)

Genes (15): Mapoly0001s0154, Mapoly0001s0297, Mapoly0108s0060, Mapoly0005s0009, Mapoly0040s0091, Mapoly0040s0092, Mapoly0071s0093, Mapoly0010s0015, Mapoly0102s0041, Mapoly0015s0152, Mapoly0111s0023, Mapoly0001s0419, Mapoly0161s0030, Mapoly0028s0084, Mapoly0061s0077

Identifier: CAROTENOID-PWY
Pathway class: Carotenoid Biosynthesis
Sub-pathways: violaxanthin, antheraxanthin and zeaxanthin interconversion; trans-lycopene biosynthesis II (oxygenic phototrophs and green sulfur bacteria); zeaxanthin biosynthesis
Linked pathways: geranylgeranyl diphosphate -> geranylgeranyl diphosphate biosynthesis; δ-carotene -> lactucaxanthin biosynthesis; trans-neoxanthin -> abscisic acid biosynthesis
Evidence in the reference record: computational

Summary (from the reference record of this pathway):
General information: Carotenoids with cyclic ends are integral constituents of plants, algae and cyanobacteria photosynthetic reaction centers. Animals, including humans, cannot synthesize carotenoids, although they are an essential source of retinoids and vitamin A. These isoprenoids pigments are lipid-soluble and are involved in a variety of functions including: protection against photooxidative stress through energy-dissipation of excess light absorbed by the antenna pigments; light-harvest for photosynthesis; the prominent lutein, as well as zeaxanthin, are involved in the reduction of cataract and macular degeneration; others are exploited as coloring agents in flowers and fruits to attract pollinators (and in industry as food colorant) and agents of seed dispersal; finally they are precursors for the plant growth hormone abscisic acid and vitamin A (for a succinct review of the applications of carotenoids, see [PMID 15012246]). Carotenoids are C40 isoprenoids which consist of eight isoprene units and can be divided in two major groups: carotene and xanthophylls. Carotenes are linear or cyclized hydrocarbons such as lycopene, α-carotene and β-carotene. Xanthophylls are oxygenated derivatives (epoxy, keto or hydroxyl groups) of carotenes; for example: lutein, zeaxanthin. The carotenoid composition varies from species to species; the concentration and composition of xanthophylls are affected by light intensity and the accumulation of specific carotenoids in fruit and flower chromoplasts is a highly, developmentally regulated process [PMID 12232210, 8485401]. Important carotenoids variations are observed during fruit ripening (for review, see [PMID 10205893]). Higher plant chloroplasts typically accumulate lutein, β-carotene, violaxanthin and neoxanthin in the thylakoid membrane-bound photosystems [PMID 1885603]. β-Carotene is generally found in the reaction center where it plays a critical photoprotective role by quenching triplet chlorophyll and singlet oxygen, and can undergo rapid degradation during photooxidation. Adjacent to the reaction centers, in the core complex proteins, β-carotene and lutein can be found [PMID 1885603, 8444169]. Finally, the surrounding antenna complexes contain xanthophylls (lutein, violaxanthin and neoxanthin) [PMID 1885603, 8444169]. In the chromoplasts of ripening fruits and flower petals, and in the chloroplasts of senescing leaves, the carotenoids are found in membranes or in oil bodies or other structures within the stroma. This pathway: The carotenoid pigments are synthesized in the plastids of plants where it is derived from the pathways of isoprenoid biosynthesis (for review, see [PMID 15012246]). More specifically, the first committed step of carotenoid biosynthesis is that of the formation of phytoene from geranylgeranyl diphosphate, obtained from the superpathway of geranylgeranyl diphosphate biosynthesis II (via MEP). This conversion is in fact a two-step reaction catalyzed by the enzyme phytoene synthase. Phytoene then undergoes a series of four desaturation reactions leading to the formation of all-trans-lycopene via all-trans phytofluene, all-trans-ζ-carotene, all-trans neurosporene. Although the desaturation steps use all-trans compounds in bacteria, plants accumulate small amounts of cis-carotenes indicative of additional cis-to-trans isomerization steps (see note below). An important branch-point in the biosynthesis of carotenoids lies in the cyclization of the linear, pink all-trans-lycopene into carotenes with all-β-, all-ε- or mixed β and ε rings. Carotenoids with two ε rings are, however, rarely observed in plants and algae, and, when detected, are usually found in trace amounts; lettuce is a rare example of plants known to accumulate substantial amounts of bicyclic ε ring carotenoids (see lactucaxanthin biosynthesis). The cyclization reaction are catalyzed by lycopene β- or ε-cyclases. These cyclases all share an amino acid sequence signature that is conserved in those enzymes and binds dinucleotides such as FAD and NADP [PMID 8837512], but otherwise share little resemblance. The formation of α-carotene from lycopene is likely to proceed by the addition of a β-ring to δ-carotene. The alternative route (addition of an ε-ring to γ-carotene) appears unlikely as the ε-cyclase does not seem to be able to add a second ε ring to the monocyclic δ-carotene [PMID 8837512]. Finally, the carotenes are oxygenated in various ways (hydroxylation, epoxydation, de-epoxidation) to form xanthophylls which comprise most of the carotenoid pigments in the thylakoid membrane of plants. Hydroxylations play an important role in the oxygenation of carotenes and are catalyzed by hydroxylases acting specifically onto β or ε rings. It has been postulated that the regulation of ε-cyclase, possibly through control of gene expression, determines xanthophylls composition in leaves and other plant tissues, since its products (δ-carotene) is destined to the α-carotene branch [PMID 10205893]. In photosynthetic tissues, carotenoids generally occur as their stable trans configuration. For neoxanthin, however, it would appear that the 9'-cis isomer: 9'-cis-neoxanthin, is favored in photosynthetic tissues, while trans-neoxanthin preferentially accumulates in non-photosynthetic plant tissues or plants grown in the dark or under low light conditions [PMID 11029576]. It has been postulated that a Δ9'-neoxanthin isomerase may exist in spinach [PMID 10725601]; moreover, while both isomers were detected during the characterization of the tomato neoxanthin synthase, the authors deemed the isomerization unlikely to be due to the activity of the enzyme per se [PMID 11029576]. Important note on cis-to-trans isomerization for plants carotenoid biosynthesis: The carotenoid biosynthesis pathway is shown here with all its compounds in their trans configuration. Recent data suggests, however, that carotenoid biosynthesis in plants proceeds via the cis-to-trans isomerization of various carotenes during the desaturation process [PMID 11884678, 11884677, 15557094]. A number of plant enzyme with carotenoid isomerase activity have been described that can catalyze various cis-to-trans isomerization reactions exemplified by: prolycopene => all-trans-lycopene.
